Clusters of the STRING functional association network
Organism: Besnoitia besnoiti

Heat shock protein 70 family, and Hsp70 protein binding: BESB_013910, BESB_059760, BESB_009460, BESB_007480, BESB_007640
Mixed, incl. Hsp70 protein, and SANT domain: BESB_026250, BESB_065820, BESB_083290, BESB_061910, BESB_033370
Protein refolding, and GroES chaperonin family: BESB_000600, BESB_007700, BESB_045340, BESB_005650, BESB_039990, BESB_007140
ATP-dependent peptidase activity, and Clp ATPase, C-terminal: BESB_086370, BESB_020280, BESB_058950, BESB_016110, BESB_011840, BESB_071030, BESB_065950, BESB_063280, BESB_051910, BESB_044990, BESB_047040, BESB_038100
Endopeptidase Clp complex, and Clp ATPase, C-terminal: BESB_020280, BESB_058950, BESB_016110, BESB_044990, BESB_047040, BESB_038100
Chaperonin-mediated protein folding: BESB_077060, BESB_082930, BESB_020740, BESB_014440, BESB_082790, BESB_044900, BESB_066790, BESB_063290, BESB_055910, BESB_056010, BESB_047390, BESB_006650, BESB_038210, BESB_005080
Chaperonin TCP-1, conserved site: BESB_082930, BESB_014440, BESB_044900, BESB_066790, BESB_063290, BESB_056010, BESB_047390, BESB_038210
Prefoldin complex: BESB_077060, BESB_020740, BESB_082790, BESB_055910, BESB_005080
Mixed, incl. AIP/AIPL1/TTC9, and Hsp90 protein binding: BESB_027230, BESB_028690, BESB_029160, BESB_076360, BESB_030260, BESB_016190, BESB_024350, BESB_065060, BESB_021480, BESB_016380, BESB_083160, BESB_071930, BESB_073630, BESB_073350, BESB_035460, BESB_075040, BESB_045230, BESB_043840, BESB_046620, BESB_034480, BESB_009830, BESB_011420
Mixed, incl. Hsp90 protein binding, and Hsp90 protein: BESB_027230, BESB_028690, BESB_076360, BESB_030260, BESB_016190, BESB_024350, BESB_065060, BESB_021480, BESB_083160, BESB_071930, BESB_073350, BESB_035460, BESB_045230, BESB_043840, BESB_046620, BESB_009830, BESB_011420
Mixed, incl. Hsp90 protein binding, and Hsp90 protein: BESB_027230, BESB_030260, BESB_016190, BESB_024350, BESB_065060, BESB_021480, BESB_071930, BESB_035460, BESB_045230, BESB_043840, BESB_009830, BESB_011420
Aryl hydrocarbon receptor signalling, and Cyclosporin A binding: BESB_016190, BESB_024350, BESB_065060, BESB_021480, BESB_011420
Protein stabilization, and Heat shock protein Hsp90, conserved site: BESB_027230, BESB_071930, BESB_045230, BESB_043840, BESB_009830
Sm-like protein family complex, and snRNA binding: LSM8, BESB_030090, BESB_023810, BESB_024310, BESB_019200, BESB_014720, BESB_025650, BESB_031000, BESB_078550, BESB_028480, BESB_080150, BESB_067510, BESB_075410, BESB_018340, BESB_080300, LSM3, BESB_070360, BESB_051490, BESB_083450, BESB_063720, BESB_053700, BESB_084690, BESB_084610, LSM1, BESB_077890, BESB_051450, BESB_080060, BESB_080080, BESB_071220, BESB_055250, BESB_075450, BESB_075490, BESB_066000, BESB_075120, BESB_062980, BESB_068860, BESB_051620, BESB_058940, BESB_041030, LSM5, BESB_053270, BESB_062070, BESB_046730, BESB_053830, BESB_010310, BESB_050380, BESB_046890, BESB_045120, BESB_045720, BESB_048950, BESB_006450, BESB_035450, BESB_033700, BESB_040340, BESB_005170, BESB_003640, BESB_009540
Sm-like protein family complex, and snRNA binding: LSM8, BESB_030090, BESB_023810, BESB_024310, BESB_019200, BESB_014720, BESB_025650, BESB_031000, BESB_078550, BESB_028480, BESB_067510, BESB_075410, BESB_018340, BESB_080300, LSM3, BESB_070360, BESB_051490, BESB_083450, BESB_053700, BESB_084690, BESB_084610, LSM1, BESB_051450, BESB_080060, BESB_080080, BESB_071220, BESB_075450, BESB_075490, BESB_062980, BESB_068860, BESB_051620, BESB_058940, BESB_041030, LSM5, BESB_053270, BESB_062070, BESB_046730, BESB_053830, BESB_010310, BESB_050380, BESB_046890, BESB_045120, BESB_045720, BESB_048950, BESB_006450, BESB_035450, BESB_033700, BESB_040340, BESB_005170, BESB_003640
Sm-like protein family complex, and snRNA binding: LSM8, BESB_030090, BESB_023810, BESB_024310, BESB_014720, BESB_025650, BESB_028480, BESB_067510, BESB_075410, BESB_018340, BESB_080300, LSM3, BESB_070360, BESB_051490, BESB_083450, BESB_084690, LSM1, BESB_051450, BESB_080080, BESB_071220, BESB_075450, BESB_075490, BESB_062980, BESB_068860, BESB_051620, BESB_058940, BESB_041030, LSM5, BESB_053270, BESB_062070, BESB_046730, BESB_053830, BESB_010310, BESB_050380, BESB_046890, BESB_006450, BESB_040340, BESB_005170, BESB_003640
U2 snRNP, and snRNA binding: BESB_030090, BESB_023810, BESB_025650, BESB_075410, BESB_018340, BESB_080300, BESB_070360, BESB_083450, BESB_080080, BESB_071220, BESB_075450, BESB_075490, BESB_051620, BESB_058940, BESB_041030, BESB_062070, BESB_053830, BESB_010310, BESB_050380, BESB_046890, BESB_006450, BESB_005170, BESB_003640
U2 snRNP, and Matrin/U1-C, C2H2-type zinc finger: BESB_030090, BESB_025650, BESB_075410, BESB_018340, BESB_080300, BESB_070360, BESB_080080, BESB_075450, BESB_075490, BESB_051620, BESB_058940, BESB_041030, BESB_062070, BESB_053830, BESB_010310, BESB_050380, BESB_046890, BESB_005170
U2 snRNP, and Matrin/U1-C, C2H2-type zinc finger: BESB_025650, BESB_075410, BESB_080300, BESB_080080, BESB_075490, BESB_051620, BESB_058940, BESB_041030, BESB_062070, BESB_010310, BESB_005170
Mixed, incl. Mono-functional DNA-alkylating methyl methanesulfonate N-term, and Matrin/U1-C, C2H2-type zinc finger: BESB_080300, BESB_080080, BESB_075490, BESB_041030, BESB_062070, BESB_010310
Mixed, incl. Pentose and glucuronate interconversions, and Serine aminopeptidase, S33: BESB_018330, BESB_077050, BESB_077150, BESB_030040, BESB_029470, BESB_064500, BESB_045300, BESB_059710, BESB_060210, BESB_062080, BESB_050680, BESB_050690, BESB_006120, BESB_005180
U2 snRNP: BESB_025650, BESB_075410, BESB_051620, BESB_058940, BESB_005170
SLBP independent Processing of Histone Pre-mRNAs, and Like-Sm (LSM) domain containing protein, LSm4/SmD1/SmD3: BESB_030090, BESB_070360, BESB_053830, BESB_050380, BESB_046890
Mixed, incl. Pentose and glucuronate interconversions, and Heparin binding: BESB_077150, BESB_030040, BESB_029470, BESB_064500, BESB_045300, BESB_060210, BESB_050680, BESB_006120
Spliceosomal tri-snRNP complex, and PRP4-like superfamily: LSM8, BESB_014720, BESB_028480, BESB_067510, LSM3, BESB_084690, LSM1, BESB_051450, BESB_062980, BESB_068860, LSM5, BESB_053270, BESB_046730, BESB_040340
Spliceosomal tri-snRNP complex assembly, and PRP4-like superfamily: LSM8, BESB_014720, BESB_051450, BESB_053270, BESB_046730
U6 snRNP: BESB_028480, BESB_067510, LSM3, BESB_084690, LSM1, BESB_062980, LSM5
Mixed, incl. FF domain, and PRP38 family: BESB_078550, BESB_053700, BESB_048950, BESB_035450, BESB_033700
Mixed, incl. Spliceosomal tri-snRNP complex assembly, and Spliceosome conformational change to release U4 (or U4atac) and U1 (or U11): BESB_080150, BESB_063720, BESB_077890, BESB_055250, BESB_075120, BESB_009540
Prp19 complex, and mRNA Splicing - Major Pathway: BESB_031380, BESB_013770, BESB_022220, BESB_077810, BESB_017540, BESB_060050, BESB_012250, BESB_016980, BESB_053590, BESB_065150, BESB_072330, BESB_058910, BESB_061410, BESB_076990, BESB_065430, BESB_073480, BESB_045810, BESB_069740, BESB_075220, BESB_035130, BESB_065340, BESB_067830, BESB_052420, BESB_053720, BESB_043530, BESB_052480, BESB_052010, BESB_055630, BESB_048690, BESB_046840, BESB_000130, BESB_033580, BESB_000480, BESB_039310, BESB_006320, BESB_008530, BESB_000520, BESB_003380
Prp19 complex, and mRNA Splicing - Major Pathway: BESB_031380, BESB_013770, BESB_022220, BESB_017540, BESB_060050, BESB_012250, BESB_016980, BESB_053590, BESB_065150, BESB_058910, BESB_061410, BESB_065430, BESB_045810, BESB_075220, BESB_065340, BESB_067830, BESB_052420, BESB_053720, BESB_043530, BESB_052480, BESB_052010, BESB_048690, BESB_046840, BESB_000130, BESB_033580, BESB_000480, BESB_039310, BESB_006320, BESB_008530, BESB_000520, BESB_003380
Prp19 complex, and Spliceosomal complex: BESB_031380, BESB_022220, BESB_017540, BESB_060050, BESB_012250, BESB_053590, BESB_065150, BESB_058910, BESB_061410, BESB_065430, BESB_045810, BESB_075220, BESB_065340, BESB_067830, BESB_052420, BESB_052480, BESB_052010, BESB_048690, BESB_000130, BESB_033580, BESB_000480, BESB_039310, BESB_006320, BESB_008530, BESB_000520, BESB_003380
Mixed, incl. U2-type catalytic step 2 spliceosome, and G-protein beta WD-40 repeat: BESB_031380, BESB_022220, BESB_017540, BESB_012250, BESB_053590, BESB_065150, BESB_075220, BESB_067830, BESB_052420, BESB_052010, BESB_048690, BESB_039310, BESB_006320, BESB_008530, BESB_003380
Mixed, incl. Saf4/Yju2 protein, and G-protein beta WD-40 repeat: BESB_022220, BESB_065150, BESB_048690, BESB_039310, BESB_006320, BESB_003380
U2-type catalytic step 2 spliceosome, and AAA domain: BESB_017540, BESB_012250, BESB_075220, BESB_052420, BESB_052010
Mixed, incl. Cyclophilin-type peptidyl-prolyl cis-trans isomerase, cyclophilin A-like, and Myb domain: BESB_060050, BESB_045810, BESB_052480, BESB_033580, BESB_000480
Mixed, incl. Glycine rich nucleic binding domain, and Zinc finger, CCHC-type: BESB_028000, BESB_016700, BESB_081620, BESB_041120, BESB_008260, BESB_008650
Mixed, incl. NOSIP mediated eNOS trafficking, and Zinc finger, UBP-type: BESB_025810, BESB_027770, BESB_074170, BESB_072380, BESB_066100, BESB_000250
Protein peptidyl-prolyl isomerization, and mRNA Splicing - Major Pathway: BESB_018990, BESB_018060, BESB_012970, BESB_025220, BESB_020670, BESB_066580, BESB_021510, BESB_015000, BESB_085690, BESB_078260, BESB_065860, BESB_043460, BESB_000300, BESB_059100, BESB_059440, BESB_040430, BESB_000810, BESB_053780, BESB_043220
Mixed, incl. Cyclophilin-type peptidyl-prolyl cis-trans isomerase, cyclophilin A-like, and Positive regulation of cell cycle process: BESB_018990, BESB_018060, BESB_025220, BESB_020670, BESB_015000, BESB_085690, BESB_078260, BESB_065860, BESB_059100, BESB_059440, BESB_040430, BESB_043220
